Pathway: Mismatch repair - Wenzhouxiangella sp. AB-CW3
KEGG pathway wez03430
Organism: Wenzhouxiangella sp. AB-CW3 (Prokaryotes > Bacteria > other Gammaproteobacteria > Wenzhouxiangella)
The steps and any description are KEGG's general ones. This genome's genes are matched to them by orthology.
Class: Genetic Information Processing > Replication and repair

DNA mismatch repair (MMR) is a highly conserved biological pathway that plays a key role in maintaining genomic stability. MMR corrects DNA mismatches generated during DNA replication, thereby preventing mutations from becoming permanent in dividing cells. MMR also suppresses homologous recombination and was recently shown to play a role in DNA damage signaling. Defects in MMR are associated with genome-wide instability, predisposition to certain types of cancer including HNPCC, resistance to certain chemotherapeutic agents, and abnormalities in meiosis and sterility in mammalian systems. The Escherichia coli MMR pathway has been extensively studied and is well characterized. In E. coli, the mismatch-activated MutS-MutL-ATP complex licenses MutH to incise the nearest unmethylated GATC sequence. UvrD and an exonuclease generate a gap. This gap is filled by pol III and DNA ligase. The GATC sites are then methylated by Dam. Several human MMR proteins have been identified based on their homology to E. coli MMR proteins. These include human homologs of MutS and MutL. Although E. coli MutS and MutL proteins are homodimers, human MutS and MutL homologs are heterodimers. The role of hemimethylated dGATC sites as a signal for strand discrimination is not conserved from E. coli to human. Human MMR is presumed to be nick-directed in vivo, and is thought to discriminate daughter and template strands using a strand-specific nick.

Genes:
- mutS (IC757_10825): DNA mismatch repair protein MutS [K03555]
- mutL (IC757_11505): DNA mismatch repair endonuclease MutL [K03572]
- uvrD (IC757_00505): DNA helicase II [K03657; EC 5.6.2.4]
- sbcB (IC757_06935): exodeoxyribonuclease I [K01141; EC 3.1.11.1]
- IC757_06000: exodeoxyribonuclease VII large subunit [K03601; EC 3.1.11.6]
- IC757_08700: exodeoxyribonuclease VII small subunit [K03602; EC 3.1.11.6]
- recJ (IC757_09230): single-stranded-DNA-specific exonuclease RecJ [K07462; EC 3.1.-.-]
- ssb (IC757_05510): single-stranded DNA-binding protein [K03111]
- dnaE (IC757_09355): DNA polymerase III subunit alpha [K02337; EC 2.7.7.7]
- dnaN (IC757_00010): DNA polymerase III subunit beta [K02338; EC 2.7.7.7]
- dnaX (IC757_06910): DNA polymerase III subunit gamma/tau [K02343; EC 2.7.7.7]
- holA (IC757_13910): DNA polymerase III subunit delta [K02340; EC 2.7.7.7]
- dnaQ (IC757_10945): DNA polymerase III subunit epsilon [K02342; EC 2.7.7.7]
- IC757_14055: DNA polymerase III subunit epsilon [K02342; EC 2.7.7.7]
- IC757_15745: 3'-5' exonuclease [K02342; EC 2.7.7.7]
- IC757_00835: exonuclease [K02342; EC 2.7.7.7]
- ligA (IC757_07720): NAD-dependent DNA ligase LigA [K01972; EC 6.5.1.2]
